Target: TRIT1
Organism: Homo sapiens
Evidence: text mining, prediction, high-throughput screens or automatic expansion of pathway diagrams; not curated as such by hand
Identifier: Q9H3H1
Protein name: tRNA dimethylallyltransferase

Text-mined or predicted regulation:
1. HIF1A (Hypoxia-inducible factor 1-alpha) regulates transcription of TRIT1 [HTRIdb, PAZAR, DoRothEA confidence D; PMID 19828020]
2. Transcription factors without a cited paper, each regulates transcription of TRIT1: CEBPA, CTCF, EGR1, ESR1, ETS1, FOS, FOXA1, GATA3, MITF, PRDM14, SPI1, STAT1, TFAP2C [PAZAR, DoRothEA confidence D]; NR1H3 [ReMap, DoRothEA confidence D]; RFX1 [JASPAR, ReMap, DoRothEA confidence C]